Fatty acid biosynthesis in Methylobacterium symbioticum

Class: Lipid metabolism. Proteins placed by automatic annotation (unreviewed entries).

Member: enoyl-[acyl-carrier-protein] reductase (NADH) (EC 1.3.1.9). Genes: fabI_1 (MET9862_01149, A0A509EAM7), fabI_2 (MET9862_04675, A0A509EIQ4)
  a 2,3-saturated acyl-[ACP] + NAD(+) = a (2E)-enoyl-[ACP] + NADH + H(+) [RHEA:10240]
Member: beta-ketoacyl-[acyl-carrier-protein] synthase III (EC 2.3.1.180). Genes: fabH (MET9862_00274, A0A509E674)
  malonyl-[ACP] + acetyl-CoA + H(+) = 3-oxobutanoyl-[ACP] + CO2 + CoA [RHEA:12080]
Member: 3-hydroxyacyl-[acyl-carrier-protein] dehydratase (EC 4.2.1.59); trans-2-decenoyl-[acyl-carrier-protein] isomerase (EC 5.3.3.14). Genes: fabA (MET9862_01152, A0A509E8W2)
  a (3R)-hydroxyacyl-[ACP] = a (2E)-enoyl-[ACP] + H2O [RHEA:13097]
  (3R)-hydroxydecanoyl-[ACP] = (2E)-decenoyl-[ACP] + H2O [RHEA:41860]
  (2E)-decenoyl-[ACP] = (3Z)-decenoyl-[ACP] [RHEA:23568]
Member: 3-oxoacyl-[acyl-carrier-protein] reductase (EC 1.1.1.100). Genes: fabG_6 (MET9862_02298, A0A509EC14)
  a (3R)-hydroxyacyl-[ACP] + NADP(+) = a 3-oxoacyl-[ACP] + NADPH + H(+) [RHEA:17397]
Member: beta-ketoacyl-[acyl-carrier-protein] synthase I (EC 2.3.1.41); beta-ketoacyl-[acyl-carrier-protein] synthase II (EC 2.3.1.179). Genes: fabF_1 (MET9862_01302, A0A509EB27)
  a fatty acyl-[ACP] + malonyl-[ACP] + H(+) = a 3-oxoacyl-[ACP] + holo-[ACP] + CO2 [RHEA:22836]
  (9Z)-hexadecenoyl-[ACP] + malonyl-[ACP] + H(+) = 3-oxo-(11Z)-octadecenoyl-[ACP] + holo-[ACP] + CO2 [RHEA:55040]
Other members. Genes: acpP (MET9862_01301, A0A509E9B9), accB (MET9862_01013, A0A509EA83)
